# Escherichia coli RM13752

Carbohydrate-active enzymes of this genome, by CAZy family (locus or protein name [GenBank protein]).
Taxonomy ID: 562
Lineage: cellular organisms; Bacteria; Pseudomonadati; Pseudomonadota; Gammaproteobacteria; Enterobacterales; Enterobacteriaceae; Escherichia
Glycoside Hydrolases (GH) in 52 proteins; GlycosylTransferases (GT) in 41 proteins; Carbohydrate Esterases (CE) in 6 proteins; Carbohydrate-Binding Modules (CBM) in 8 proteins

GH1 (5): F7D06_11055 (fragment) [QEX54155.1]; F7D06_13780 [QEX54650.1]; F7D06_20895 [QEX55931.1]; F7D06_16130 [QEX55052.1]; F7D06_11050 (fragment) [QEX54154.1]
GH2 (3): F7D06_17640 (EbgA) [QEX55323.1]; F7D06_08230 (UidA) [QEX53650.1]; F7D06_00705 [QEX52290.1]
GH3 (2): F7D06_11570 (BglX) [QEX54251.1]; F7D06_05345 (NagZ) [QEX53130.1]
GH4 (2): F7D06_08830 [QEX53760.1]; F7D06_23190 (MelA) [QEX56343.1]
GH8 (1): F7D06_19835 (BcsZ) [QEX55740.1]
GH13 (4): F7D06_06385 [QEX53319.1]; F7D06_20085 (MalS) [QEX55784.1]; F7D06_24210 (TreC) [QEX56524.1]; F7D06_10430 (AmyA) [QEX54055.1]
GH23 (4): F7D06_16515 (MltC) [QEX57038.1]; F7D06_05685 (EmtA) [QEX53194.1]; F7D06_25230 (SltY) [QEX56707.1]; F7D06_14480 (MltF) [QEX54769.1]
GH23+CBM50+CBM50 (1): F7D06_00070 (MltD) [QEX52179.1]
GH24 (4): F7D06_24990 [QEX56664.1]; F7D06_07860 [QEX53586.1]; F7D06_09625 [QEX53912.1]; F7D06_01760 [QEX52485.1]
GH31 (2): F7D06_20550 (YicI) [QEX55870.1]; F7D06_21705 (YihQ) [QEX56073.1]
GH37 (2): F7D06_19775 (TreF) [QEX55728.1]; F7D06_05705 [QEX53198.1]
GH38 (1): F7D06_02810 (MngB) [QEX52675.1]
GH63 (1): F7D06_17660 [QEX55327.1]
GH65 (1): F7D06_06420 (YcjT) [QEX53326.1]
GH73 (1): F7D06_05220 (FlgJ) [QEX53105.1]
GH77 (1): F7D06_19270 (MalQ) [QEX55633.1]
GH102 (1): F7D06_13260 (MltA) [QEX54551.1]
GH103 (1): F7D06_13855 (MltB) [QEX54665.1]
GH104 (1): F7D06_22015 [QEX56134.1]
GH108 (3): F7D06_04530 [QEX52980.1]; F7D06_17020 [QEX55208.1]; F7D06_04215 [QEX52928.1]
GH186 (2): F7D06_05060 (MdoG) [QEX56938.1]; F7D06_07125 (OpgD) [QEX53452.1]
GHnc (5): F7D06_20080 [QEX55783.1]; F7D06_15625 [QEX54967.1]; F7D06_13040 [QEX54514.1]; F7D06_26685 [QJQ52663.1]; F7D06_05295 (YceG) [QEX53120.1]
GT1 (1): F7D06_15500 (IroB) [QEX54948.1]
GT2 (11): F7D06_20390 [QEX55839.1]; F7D06_20355 (WaaH) [QEX55832.1]; F7D06_19845 (BcsA) [QEX55742.1]; F7D06_11080 [QEX54160.1]; F7D06_12200 (ArnC) [QEX54369.1]; F7D06_15415 [QEX54939.1]; F7D06_11190 (WcaE) [QEX54180.1]; F7D06_05065 (MdoH) [QEX53076.1]; F7D06_00800 [QEX52307.1]; F7D06_04940 (PgaC) [QEX53055.1]; F7D06_11210 (WcaA) [QEX54184.1]
GT4 (3): F7D06_11165 (WcaI) [QEX54176.1]; F7D06_20420 [QEX55845.1]; F7D06_11135 (WcaL) [QEX54170.1]
GT5 (1): F7D06_19345 (GlgA) [QEX55648.1]
GT8 (3): F7D06_20410 (WaaO) [QEX55843.1]; F7D06_20405 [QEX55842.1]; F7D06_20395 [QEX55840.1]
GT9 (3): F7D06_20425 (RfaQ) [QEX55846.1]; F7D06_20380 (RfaC) [QEX55837.1]; F7D06_20375 (RfaF) [QEX55836.1]
GT19 (1): F7D06_26175 (LpxB) [QEX56880.1]
GT20 (1): F7D06_10005 (OtsA) [QEX53979.1]
GT26 (1): F7D06_21280 (RffM) [QEX55999.1]
GT30 (1): F7D06_20430 [QEX55847.1]
GT35 (2): F7D06_19340 [QEX55647.1]; F7D06_19275 (MalP) [QEX55634.1]
GT51 (4): F7D06_26015 (MrcB) [QEX56850.1]; F7D06_14675 (PbpC) [QEX54806.1]; F7D06_19160 (MrcA) [QEX55611.1]; F7D06_18320 (MtgA) [QEX55453.1]
GT56 (1): F7D06_21270 (RffT) [QEX55997.1]
GT83 (1): F7D06_12215 (ArnT) [QEX54372.1]
GT119 (2): F7D06_02340 (MrdB) [QEX52594.1]; F7D06_25725 (FtsW) [QEX56798.1]
GT120 (1): F7D06_21275 (WzyE) [QEX55998.1]
GT121 (1): F7D06_20385 [QEX55838.1]
GT130 (1): F7D06_11075 (WzY) [QEX54159.1]
GTnc (2): F7D06_11200 (WcaC) [QEX54182.1]; F7D06_01980 (NrfB) [QEX52527.1]
CE4+GH153 (1): F7D06_04945 (PgaB) [QEX53056.1]
CE8 (1): F7D06_03010 [QEX52706.1]
CE9 (2): F7D06_17950 (NagA) [QEX55383.1]; F7D06_02545 (NagA) [QEX52626.1]
CE11 (1): F7D06_25760 (LpxC) [QEX56804.1]
CEnc (1): F7D06_24495 [QEX56573.1]
CBM34+GH13 (1): F7D06_00975 (MalZ) [QEX52340.1]
CBM48+GH13 (2): F7D06_19355 (GlgX) [QEX55650.1]; F7D06_19360 (GlgB) [QEX55651.1]
CBM50 (4): F7D06_15945 [QEX55019.1]; F7D06_13625 (NlpD) [QEX54620.1]; F7D06_14025 (KbP) [QEX54695.1]; F7D06_09425 (MepM) [QEX53874.1]